# Neuroactive ligand signaling - Psilocybe cubensis (magic mushroom)
KEGG pathway pcub04082
Organism: Psilocybe cubensis (magic mushroom) (Eukaryotes > Fungi > Basidiomycetes > Agaricomycetes)
Genes are placed on KEGG's reference pathway by orthology. The organism may not use every step.
Only part of this genome's gene assignments is listed here.
Class: Environmental Information Processing > Signaling molecules and interaction

Genes
  JR316_0007172: Protein kinase C-like [K02677; EC 2.7.11.13]
  JR316_0002578: cAMP-dependent protein kinase type 2 [K04345; EC 2.7.11.11]
  JR316_0003652: cAMP-dependent protein kinase catalytic subunit 3 [K04345; EC 2.7.11.11]
